One subsystem of phaeogem Halopteris paniculata, a genome-scale metabolic model of Halopteris paniculata: 3 reactions and 30 genes.

- hydrogencarbonate + H+ <-> CO2 + H2O in the cytosol. Carbonic acid hydro-lyase, encoded by (H_paniculata_contig4871_12004_1) or (H_paniculata_contig2987_8110_1) or (H_paniculata_contig223_5934_1) or (H_paniculata_contig20672_5368_1 and H_paniculata_contig8347_16363_1 and H_paniculata_contig5503_12972_1 and H_paniculata_contig15524_3229_1) or (H_paniculata_contig2987_8110_1 and H_paniculata_contig223_5934_1) or (H_paniculata_contig223_5933_1) or (H_paniculata_contig15524_3229_1 and H_paniculata_contig20672_5368_1 and H_paniculata_contig4871_12004_1 and H_paniculata_contig5503_12972_1 and H_paniculata_contig8347_16363_1) or (H_paniculata_contig6865_14784_1) or (H_paniculata_contig20672_5368_1) or (H_paniculata_contig8347_16363_1 and H_paniculata_contig5503_12972_1 and H_paniculata_contig15524_3229_1) or (H_paniculata_contig2730_7475_1).
- hydrogencarbonate + a [biotin carboxyl-carrier-protein dimer]-N6-biotinyl-L-lysine + ATP -> phosphate + a [carboxyl-carrier protein dimer]-N6-carboxybiotinyl-L-lysine + ADP + H+ in the cytosol. biotin carboxylase, encoded by (H_paniculata_contig3554_9443_1) or (H_paniculata_contig5031_12284_1) or (H_paniculata_contig6968_14908_1) or (H_paniculata_contig1995_5093_1) or (H_paniculata_contig4179_10729_1) or (H_paniculata_contig1939_4901_1) or (H_paniculata_contig1995_5094_1) or (H_paniculata_contig6968_14907_1) or (H_paniculata_contig43331_11050_1) or (H_paniculata_contig1995_5094_1 and H_paniculata_contig3835_10044_1) or (H_paniculata_contig45116_11352_1) or (H_paniculata_contig500_12229_1) or (H_paniculata_contig6968_14907_1 and H_paniculata_contig6968_14908_1 and H_paniculata_contig1995_5094_1 and H_paniculata_contig1939_4901_1 and H_paniculata_contig3835_10044_1).
- acetyl-CoA + a [carboxyl-carrier protein dimer]-N6-carboxybiotinyl-L-lysine -> malonyl-CoA + a [biotin carboxyl-carrier-protein dimer]-N6-biotinyl-L-lysine in the cytosol. RXN0-5055, encoded by (H_paniculata_contig621_13949_1) or (H_paniculata_contig4179_10729_1) or (H_paniculata_contig6968_14907_1) or (H_paniculata_contig1995_5093_1) or (H_paniculata_contig47643_11817_1 and H_paniculata_contig54113_12856_1) or (H_paniculata_contig3554_9443_1) or (H_paniculata_contig15540_3238_1 and H_paniculata_contig791_15938_1) or (H_paniculata_contig791_15938_1) or (H_paniculata_contig54411_12896_1) or (H_paniculata_contig6968_14908_1) or (H_paniculata_contig15540_3238_1) or (H_paniculata_contig1995_5094_1) or (H_paniculata_contig47643_11817_1) or (H_paniculata_contig46982_11694_1) or (H_paniculata_contig22180_5885_1) or (H_paniculata_contig6968_14907_1 and H_paniculata_contig6968_14908_1 and H_paniculata_contig1995_5094_1 and H_paniculata_contig1939_4901_1 and H_paniculata_contig3835_10044_1) or (H_paniculata_contig1939_4901_1) or (H_paniculata_contig1995_5094_1 and H_paniculata_contig3835_10044_1) or (H_paniculata_contig54411_12896_1 and H_paniculata_contig47643_11817_1 and H_paniculata_contig54113_12856_1) or (H_paniculata_contig500_12229_1).

Subsystem: glyoxylate assimilation